Flp/Tad pili in Cryomorphaceae bacterium ECT2AJA-044

Genome GCA_017798125.1 (Bacteroidota); 1 of 12 orthologous groups present.

- TadD, Flp/Tad pilus assembly pilotin TadD, contains TPR repeats (COG5010): HZ996_01000 (QTN37768.1, 667 aa), HZ996_01010 (QTN37770.1, 625 aa), HZ996_05255 (QTN38580.1, 157 aa), HZ996_09435 (QTN39350.1, 393 aa)
Not found in this genome: CpaA (COG4960), CpaB (COG3745), CpaC (COG4964), CpaE (COG4963), CpaF (COG4962), Flp (COG3847), RcpB (COG6008), TadB (COG4965), TadC (COG2064), TadE (COG4961), TadF (COG6007)
